# Vesicle trafficking > post-Golgi trafficking > clathrin coated vesicle (CCV) machinery > AP-1 trans-Golgi network cargo adaptor complex

Organism: Prasinoderma coloniale
Source: MapMan bin assignment (PLAZA 5.0)

Vesicle trafficking > post-Golgi trafficking > clathrin coated vesicle (CCV) machinery > AP-1 trans-Golgi network cargo adaptor complex > large subunit gamma (AP1G) (1):
PRCOL_00002053

Vesicle trafficking > post-Golgi trafficking > clathrin coated vesicle (CCV) machinery > AP-1 trans-Golgi network cargo adaptor complex > large subunit beta (AP1/2B) (1):
PRCOL_00003609

Vesicle trafficking > post-Golgi trafficking > clathrin coated vesicle (CCV) machinery > AP-1 trans-Golgi network cargo adaptor complex > medium subunit mu (AP1M) (1):
PRCOL_00006540

Identifier: 22.3.1.2
Parent bin: Vesicle trafficking > post-Golgi trafficking > clathrin coated vesicle (CCV) machinery
Child terms with annotated genes: Vesicle trafficking > post-Golgi trafficking > clathrin coated vesicle (CCV) machinery > AP-1 trans-Golgi network cargo adaptor complex > large subunit gamma (AP1G) (1); Vesicle trafficking > post-Golgi trafficking > clathrin coated vesicle (CCV) machinery > AP-1 trans-Golgi network cargo adaptor complex > large subunit beta (AP1/2B) (1); Vesicle trafficking > post-Golgi trafficking > clathrin coated vesicle (CCV) machinery > AP-1 trans-Golgi network cargo adaptor complex > medium subunit mu (AP1M) (1)
